Protein sumoylation in Anopheles minimus

Class: Protein modification. Proteins placed by automatic annotation (unreviewed entries).

Other members. Genes: AMIN009107 (A0A182WFG0), AMIN010474 (A0A182WJC0), AMIN011519 (A0A182WM88)
